Slc9c1
Organism: Mus musculus (translated from human by orthology)
Evidence: text mining, prediction, high-throughput screens or automatic expansion of pathway diagrams; not curated as such by hand
Identifier: Q6UJY2
Protein name: Solute carrier family 9 member C1

Text-mined or predicted regulation:
1. Myc (Myc proto-oncogene protein) induces transcription of Slc9c1 [ExTRI; PMID 19435876]
2. Transcription factors without a cited paper, each regulates transcription of Slc9c1: Ctcf, Foxa1, Mitf, Sox2 [PAZAR, DoRothEA confidence D]